Organism: Calamus simplicifolius
Source: MapMan bin assignment (PLAZA 5.0)

Genes assigned to this bin (1):
- CALSI_Maker00035747

MapMan bin: DNA damage response > nucleotide excision repair (NER) > global genome nucleotide excision repair (GG-NER) > DNA repair protein (XPC)
Identifier: 14.6.1.2
Parent bin: DNA damage response > nucleotide excision repair (NER) > global genome nucleotide excision repair (GG-NER)
